# Terpenoid backbone biosynthesis - Halomonas huangheensis
KEGG pathway hhu00900
Organism: Halomonas huangheensis (Prokaryotes > Bacteria > other Gammaproteobacteria > Halomonas)
The steps and any description are KEGG's general ones. This genome's genes are matched to them by orthology.
Class: Metabolism > Metabolism of terpenoids and polyketides

[C5 isoprenoid biosynthesis, non-mevalonate pathway (module M00096, partly present)]
(1) D-Glyceraldehyde 3-phosphate + Pyruvate <=> 1-Deoxy-D-xylulose 5-phosphate. Pyruvate + D-Glyceraldehyde 3-phosphate <=> 1-Deoxy-D-xylulose 5-phosphate + CO2 (R05636, EC 2.2.1.7). Catalysed by 1-deoxy-D-xylulose-5-phosphate synthase: AR456_00500.
(2) 1-Deoxy-D-xylulose 5-phosphate => 2-C-Methyl-D-erythritol 4-phosphate. 2-C-Methyl-D-erythritol 4-phosphate + NADP+ <=> 1-Deoxy-D-xylulose 5-phosphate + NADPH + H+ (R05688, EC 1.1.1.267). Catalysed by 1-deoxy-D-xylulose-5-phosphate reductoisomerase: AR456_02810.
(3) 2-C-Methyl-D-erythritol 4-phosphate => 4-(Cytidine 5'-diphospho)-2-C-methyl-D-erythritol. 2-C-Methyl-D-erythritol 4-phosphate + CTP <=> 4-(Cytidine 5'-diphospho)-2-C-methyl-D-erythritol + Diphosphate (R05633, EC 2.7.7.60). Catalysed by 2-C-methyl-D-erythritol 4-phosphate cytidylyltransferase: AR456_04550.
(4) 4-(Cytidine 5'-diphospho)-2-C-methyl-D-erythritol => 2-Phospho-4-(cytidine 5'-diphospho)-2-C-methyl-D-erythritol. 4-(Cytidine 5'-diphospho)-2-C-methyl-D-erythritol + ATP <=> 2-Phospho-4-(cytidine 5'-diphospho)-2-C-methyl-D-erythritol + ADP (R05634, EC 2.7.1.148). Catalysed by 4-diphosphocytidyl-2-C-methyl-D-erythritol kinase: AR456_12425.
(5) 2-Phospho-4-(cytidine 5'-diphospho)-2-C-methyl-D-erythritol => 2-C-Methyl-D-erythritol 2,4-cyclodiphosphate. 2-Phospho-4-(cytidine 5'-diphospho)-2-C-methyl-D-erythritol <=> 2-C-Methyl-D-erythritol 2,4-cyclodiphosphate + CMP (R05637, EC 4.6.1.12). Catalysed by 2-C-methyl-D-erythritol 2,4-cyclodiphosphate synthase: ispF (AR456_04555).
(6) 2-C-Methyl-D-erythritol 2,4-cyclodiphosphate => 1-Hydroxy-2-methyl-2-butenyl 4-diphosphate. 2-C-Methyl-D-erythritol 2,4-cyclodiphosphate + 2 Reduced ferredoxin <=> 1-Hydroxy-2-methyl-2-butenyl 4-diphosphate + H2O + 2 Oxidized ferredoxin (R08689, EC 1.17.7.1). Catalysed by (E)-4-hydroxy-3-methylbut-2-enyl-diphosphate synthase: AR456_16350. Alternatively: 1-Hydroxy-2-methyl-2-butenyl 4-diphosphate + H2O + Oxidized flavodoxin <=> 2-C-Methyl-D-erythritol 2,4-cyclodiphosphate + Reduced flavodoxin (R10859, EC 1.17.7.3). Catalysed by (E)-4-hydroxy-3-methylbut-2-enyl-diphosphate synthase: AR456_16350.
(7) 1-Hydroxy-2-methyl-2-butenyl 4-diphosphate => Isopentenyl diphosphate. 1-Hydroxy-2-methyl-2-butenyl 4-diphosphate + 2 Reduced ferredoxin + 2 H+ <=> Isopentenyl diphosphate + 2 Oxidized ferredoxin + H2O (R05884, EC 1.17.7.4). Catalysed by 4-hydroxy-3-methylbut-2-en-1-yl diphosphate reductase: ispH (AR456_02390).
(8) Isopentenyl diphosphate <=> Dimethylallyl diphosphate. Reaction R01123. No gene is listed for this step.

[C10-C20 isoprenoid biosynthesis, bacteria (module M00364, partly present)]
(1) Dimethylallyl diphosphate + Isopentenyl diphosphate => Geranyl diphosphate. Dimethylallyl diphosphate + Isopentenyl diphosphate <=> Diphosphate + Geranyl diphosphate (R01658, EC 2.5.1.1). Catalysed by geranylgeranyl diphosphate synthase, type II: AR456_00495.
(2) Geranyl diphosphate + Isopentenyl diphosphate => trans,trans-Farnesyl diphosphate. Geranyl diphosphate + Isopentenyl diphosphate <=> Diphosphate + trans,trans-Farnesyl diphosphate (R02003, EC 2.5.1.10). Catalysed by geranylgeranyl diphosphate synthase, type II: AR456_00495.
(3) trans,trans-Farnesyl diphosphate + Isopentenyl diphosphate => Geranylgeranyl diphosphate. trans,trans-Farnesyl diphosphate + Isopentenyl diphosphate <=> Diphosphate + Geranylgeranyl diphosphate (R02061, EC 2.5.1.29). Catalysed by geranylgeranyl diphosphate synthase, type II: AR456_00495.

[Further reactions]
- Acetyl-CoA <=> Acetoacetyl-CoA. 2 Acetyl-CoA <=> CoA + Acetoacetyl-CoA (R00238, EC 2.3.1.9). Catalysed by acetyl-CoA C-acetyltransferase: AR456_00370, AR456_07215, AR456_01340.
- (S)-3-Hydroxy-3-methylglutaryl-CoA <=> (R)-Mevalonate. (R)-Mevalonate + CoA + 2 NAD+ <=> (S)-3-Hydroxy-3-methylglutaryl-CoA + 2 NADH + 2 H+ (R02081, EC 1.1.1.88). Catalysed by hydroxymethylglutaryl-CoA reductase: AR456_16765.
- trans-Anhydromevalonate 5-phosphate => Isopentenyl phosphate. trans-Anhydromevalonate 5-phosphate <=> Isopentenyl phosphate + CO2 (R12895, EC 4.1.1.126). Catalysed by flavin prenyltransferase: AR456_11850.
- 1-Hydroxy-2-methyl-2-butenyl 4-diphosphate => Dimethylallyl diphosphate. Dimethylallyl diphosphate + 2 Oxidized ferredoxin + H2O <=> 1-Hydroxy-2-methyl-2-butenyl 4-diphosphate + 2 Reduced ferredoxin + 2 H+ (R08210, EC 1.17.7.4). Catalysed by 4-hydroxy-3-methylbut-2-en-1-yl diphosphate reductase: ispH.
- trans,trans-Farnesyl diphosphate => di-trans,poly-cis-Undecaprenyl diphosphate. trans,trans-Farnesyl diphosphate + 8 Isopentenyl diphosphate <=> di-trans,poly-cis-Undecaprenyl diphosphate + 8 Diphosphate (R06447, EC 2.5.1.31). Catalysed by undecaprenyl diphosphate synthase: AR456_02800.
- trans,trans-Farnesyl diphosphate => all-trans-Octaprenyl diphosphate. trans,trans-Farnesyl diphosphate + 5 Isopentenyl diphosphate <=> all-trans-Octaprenyl diphosphate + 5 Diphosphate (R09248, EC 2.5.1.90). Catalysed by octaprenyl-diphosphate synthase: AR456_02335.
